Organism: Miscanthus sinensis
Source: MsinensisCyc enzyme list, placed on PMN pathways by enzyme name (computationally predicted pathway/genome database)

Reactions in order:
1. 2 H2O + UTP => 2 H+ + 2 phosphate + UMP (EC 3.6.1.5)
   no enzyme is linked to this step in the database
2. UMP + H2O => uridine + phosphate (EC 3.1.3.5)
   no enzyme is linked to this step in the database
3. 2 H2O + CTP => 2 H+ + 2 phosphate + CMP (EC 3.6.1.5)
   no enzyme is linked to this step in the database
4. CMP + H2O => cytidine + phosphate (EC 3.1.3.91, 3.1.3.5)
   enzyme: CMP phosphatase, encoded by Misin01G149100, Misin02G113600
5. ATP + UTP + L-glutamine + H2O => 2 H+ + ADP + phosphate + CTP + L-glutamate (EC 6.3.4.2)
   enzyme: CTP synthetase, encoded by Misin16G241600, Misin06G023100, Misin06G203900, Misin15G133600, Misin07G171300, Misin15G078600, Misin15G055600, Misin05G191200, Misin15G133700, Misin05G021300, Misin08G000800, Misin05G230900, Misin14G125400, Misin17G249200

Genes (16): Misin01G149100, Misin02G113600, Misin16G241600, Misin06G023100, Misin06G203900, Misin15G133600, Misin07G171300, Misin15G078600, Misin15G055600, Misin05G191200, Misin15G133700, Misin05G021300, Misin08G000800, Misin05G230900, Misin14G125400, Misin17G249200

This is the pathway UTP and CTP dephosphorylation I

Identifier: PWY-7185
Synonyms: pyrimidine nucleotides dephosphorylation
Pathway class: UTP and CTP Dephosphorylation
Linked pathways: UTP -> superpathway of pyrimidine ribonucleotides de novo biosynthesis
Evidence in the reference record: computational

Summary (from the reference record of this pathway):
General Background The de novo pathway of pyrimidine nucleotide synthesis produces only the uridine ribonucleotide UMP. All other ribo- and deoxyribonucleotides have to be derived from that nucleotide. Neither UMP nor UDP can be directly converted to CMP or CDP, respectively. The only uridine-based nucleotide that can be converted to a cytidine-based nucleotide is the triphosphate form UTP. Thus the conversion of uridine-based nucleotides to cytidine-based nucleotides involves the phosphorylation of the de novo-synthesized UMP to UTP and its conversion to CTP (see UTP and CTP de novo biosynthesis). Since the mono- and diphosphate forms are essential for protein and lipid glycosylation reactions (for example, in compounds such as CDP-glycerol and CMP-3-deoxy-β-D-manno-octulosonate), nucleotide triphosphates need to be dephosphorylated to the mono- and diphosphate forms. There are many enzymes that catalyze phosphorylation, dephosphorylation, and amination of pyrimidine nucleotides, and these enzymes are often restricted to specific taxonomic groups. Thus, several pathway variants exist in MetaCyc to describe these transformations. About This Pathway This pathway is predicted to occur only in eukaryotes and thermophilic bacteria and archaea, since one of its key enzymes, EC 3.6.1.15, nucleoside-triphosphatase, is not present in mesophilic bacteria (note that in this pathway display, the reactions of this enzyme are actually labeled as [EC 3.6.1.5]). This enzyme removes the terminal phosphate group from nucleoside triphosphates, generating the corresponding diphophates. Even though the enzymes EC 6.3.4.2, CTP synthase (glutamine hydrolysing), CTP synthase, and EC 3.1.3.5, 5′-nucleotidase, 5′-nucleotidase, have not been studied in plants at this time, they are predicted to function in them [PMID 16669783].
